MapMan bin: Protein homeostasis > proteolysis > serine-type peptidase activities > S8-class protease (subtilisin) families
Species: Trifolium pratense
Database: MapMan bin assignment (PLAZA 5.0)
Identifier: 19.4.2.1
Parent bin: Protein homeostasis > proteolysis > serine-type peptidase activities
Child terms with annotated genes: Protein homeostasis > proteolysis > serine-type peptidase activities > S8-class protease (subtilisin) families > protease (SBT1) (23); Protein homeostasis > proteolysis > serine-type peptidase activities > S8-class protease (subtilisin) families > protease (SBT2) (3); Protein homeostasis > proteolysis > serine-type peptidase activities > S8-class protease (subtilisin) families > protease (SBT3) (1); Protein homeostasis > proteolysis > serine-type peptidase activities > S8-class protease (subtilisin) families > protease (SBT4) (7); Protein homeostasis > proteolysis > serine-type peptidase activities > S8-class protease (subtilisin) families > protease (SBT5) (5); Protein homeostasis > proteolysis > serine-type peptidase activities > S8-class protease (subtilisin) families > protease (SBT6.1) (1); Protein homeostasis > proteolysis > serine-type peptidase activities > S8-class protease (subtilisin) families > protease (SBT6.2) (2)

Protein homeostasis > proteolysis > serine-type peptidase activities > S8-class protease (subtilisin) families > protease (SBT1) (23):
- TPR.G12719
- TPR.G13214
- TPR.G14824
- TPR.G17421
- TPR.G20044
- TPR.G20944
- TPR.G20949
- TPR.G20963
- TPR.G21645
- TPR.G21908
- TPR.G23893
- TPR.G25258
- TPR.G25275
- TPR.G25284
- TPR.G25287
- TPR.G33696
- TPR.G35017
- TPR.G35443
- TPR.G3635
- TPR.G3762
- TPR.G37836
- TPR.G39244
- TPR.G4809

Protein homeostasis > proteolysis > serine-type peptidase activities > S8-class protease (subtilisin) families > protease (SBT2) (3):
TPR.G5427, TPR.G11223, TPR.G13791

Protein homeostasis > proteolysis > serine-type peptidase activities > S8-class protease (subtilisin) families > protease (SBT3) (1):
TPR.G11890

Protein homeostasis > proteolysis > serine-type peptidase activities > S8-class protease (subtilisin) families > protease (SBT4) (7):
TPR.G18963, TPR.G19521, TPR.G25847, TPR.G28724, TPR.G29688, TPR.G29962, TPR.G37760

Protein homeostasis > proteolysis > serine-type peptidase activities > S8-class protease (subtilisin) families > protease (SBT5) (5):
- TPR.G1315
- TPR.G19234
- TPR.G38186
- TPR.G4522
- TPR.G7974

Protein homeostasis > proteolysis > serine-type peptidase activities > S8-class protease (subtilisin) families > protease (SBT6.1) (1):
- TPR.G10041

Protein homeostasis > proteolysis > serine-type peptidase activities > S8-class protease (subtilisin) families > protease (SBT6.2) (2):
- TPR.G26981
- TPR.G8164
